RNA processing > mRNA silencing > miRNA pathway > RNA-induced silencing complex (RISC) assembly and export > miRNA nuclear export factor (HASTY)
Beta vulgaris subsp. vulgaris, MapMan bin assignment (MapMan store resource 534)

Identifier: 16.5.2.2.6
Parent bin: RNA processing > mRNA silencing > miRNA pathway > RNA-induced silencing complex (RISC) assembly and export

Genes assigned to this bin (1):
- bv4_082770_xszq
